Cell wall biosynthesis in Pantoea sp YR343
Subsystem of AGORA2 Pantoea sp YR343, a genome-scale metabolic model of Pantoea sp YR343, version 2.01. It holds 35 reactions and 19 genes.
Reactions are grouped by the subsystem they have in other AGORA2 strains.

1. glucosamine-1-phosphate N-acetyltransferase (G1PACT), EC 2.3.1.157
   Acetyl-CoA + D-Glucosamine 1-phosphate -> N-Acetyl-D-glucosamine 1-phosphate + CoA + H+  (cytoplasm)
   Genes: PMI39_RS13510 and PMI39_RS13510

2. glutamine synthetase (uaaAgld) (GLNSP1), EC 6.3.1.2
   ATP + Ammonium + Undecaprenyl-diphospho-N-acetylmuramoyl-(N-acetylglucosamine)-L-alanyl-D-glutamyl-L-lysyl-D-alanyl-D-alanine -> ADP + H+ + phosphate + Undecaprenyl-diphospho-N-acetylmuramoyl-(N-acetylglucosamine)-L-alanyl-D-glutaminyl-L-lysyl-D-alanyl-D-alanine  (cytoplasm)
   Genes: PMI39_RS21555

3. Hexadecanoyl(palmitoyl)-glycerol-3-phosphate O-acyltransferase (HDG3PACT)
   Glycerol 3-phosphate + fa6coa,Iso-C16:0 CoA Isohexadecanoyl-CoA <-> 1-hexadecanoyl-sn-glycerol 3-phosphate + CoA  (cytoplasm)
   Genes: PMI39_RS21915 or (PMI39_RS04205 and PMI39_RS05105)

4. phosphoglucosamine mutase (PGAMT), EC 5.4.2.10
   D-Glucosamine 1-phosphate <-> D-Glucosamine 6-phosphate  (cytoplasm)
   Genes: PMI39_RS07285

5. Stearoyl-glycerol-3-phosphate O-acyltransferase (SGAT)
   Glycerol 3-phosphate + Stearoyl-CoA (n-C18:0CoA) -> 1-octadecanoyl-sn-glycerol 3-phosphate + CoA  (cytoplasm)
   Genes: PMI39_RS21915 or (PMI39_RS05105 and PMI39_RS04205)

6. Tetradecanoyl-CoA(myristoyl)-glycerol-3-phosphate O-acyltransferase (TDG3PACT)
   Glycerol 3-phosphate + Tetradecanoyl-CoA (n-C14:0CoA) <-> 1-tetradecanoyl-sn-glycerol 3-phosphate + CoA  (cytoplasm)
   Genes: PMI39_RS21915 or (PMI39_RS05105 and PMI39_RS04205)

7. dTDP-4-amino-4,6-dideoxy-D-glucose acetyltransferase (TDPADGAT), EC 2.3.1.210
   Acetyl-CoA + dTDP-4-amino-4,6-dideoxy-D-galactose -> CoA + dTDP-4-acetamido-4,6-dideoxy-D-galactose + H+  (cytoplasm)
   Genes: PMI39_RS11335

8. DTDP-4-Dehydrorhamnose 3, 5-Epimerase (TDPDRE), EC 5.1.3.13
   dTDP-4-dehydro-6-deoxy-alpha-D-glucose(2-) -> dTDP-4-dehydro-6-deoxy-L-mannose(2-)  (cytoplasm)

9. myristoyl-lipoteichoic acid synthesis (n=24), linked, N-acetylglucosamine substituted (TECA5S140), EC 2.7.8.-
   Myristoyllipoteichoic acid (n=24), linked, unsubstituted + 24 UDP-N-acetyl-alpha-D-glucosamine(2-) <-> 24 H+ + Myristoyllipoteichoic acid (n=24), linked, N-acetyl-D-glucosamine + 24 UDP  (cytoplasm)
   Genes: PMI39_RS11305

10. palmitoyl-lipoteichoic acid synthesis (n=24), linked, N-acetylglucosamine substituted (TECA5S160), EC 2.7.8.-
   Palmitoyllipoteichoic acid (n=24), linked, unsubstituted + 24 UDP-N-acetyl-alpha-D-glucosamine(2-) <-> 24 H+ + Palmitoyllipoteichoic acid (n=24), linked, N-acetyl-D-glucosamine + 24 UDP  (cytoplasm)
   Genes: PMI39_RS11305

11. stearoyl-lipoteichoic acid synthesis (n=24), linked, N-acetylglucosamine substituted (TECA5S180), EC 2.7.8.-
   Stearoyllipoteichoic acid (n=24), linked, unsubstituted + 24 UDP-N-acetyl-alpha-D-glucosamine(2-) <-> 24 H+ + Stearoyllipoteichoic acid (n=24), linked, N-acetyl-D-glucosamine + 24 UDP  (cytoplasm)
   Genes: PMI39_RS11305

12. anteisopentadecanoyl-lipoteichoic acid synthesis (n=24), linked, N-acetylglucosamine substituted (TECA5SAI15), EC 2.7.8.-
   Anteisopentadecanoyllipoteichoic acid (n=24), linked, unsubstituted + 24 UDP-N-acetyl-alpha-D-glucosamine(2-) <-> Anteisopentadecanoyllipoteichoic acid (n=24), linked, N-acetyl-D-glucosamine + 24 H+ + 24 UDP  (cytoplasm)
   Genes: PMI39_RS11305

13. anteisoheptadecanoyl-lipoteichoic acid synthesis (n=24), linked, N-acetylglucosamine substituted (TECA5SAI17), EC 2.7.8.-
   Anteisoheptadecanoyllipoteichoic acid (n=24), linked, unsubstituted + 24 UDP-N-acetyl-alpha-D-glucosamine(2-) <-> Anteisoheptadecanoyllipoteichoic acid (n=24), linked, N-acetyl-D-glucosamine + 24 H+ + 24 UDP  (cytoplasm)
   Genes: PMI39_RS11305

14. isotetradecanoyl-lipoteichoic acid synthesis (n=24), linked, N-acetylglucosamine substituted (TECA5SI14), EC 2.7.8.-
   Isotetradecanoyllipoteichoic acid (n=24), linked, unsubstituted + 24 UDP-N-acetyl-alpha-D-glucosamine(2-) <-> 24 H+ + Isotetradecanoyllipoteichoic acid (n=24), linked, N-acetyl-D-glucosamine + 24 UDP  (cytoplasm)
   Genes: PMI39_RS11305

15. isopentadecanoyl-lipoteichoic acid synthesis (n=24), linked, N-acetylglucosamine substituted (TECA5SI15), EC 2.7.8.-
   Isopentadecanoyllipoteichoic acid (n=24), linked, unsubstituted + 24 UDP-N-acetyl-alpha-D-glucosamine(2-) <-> 24 H+ + Isopentadecanoyllipoteichoic acid (n=24), linked, N-acetyl-D-glucosamine + 24 UDP  (cytoplasm)
   Genes: PMI39_RS11305

16. isohexadecanoyl-lipoteichoic acid synthesis (n=24), linked, N-acetylglucosamine substituted (TECA5SI16), EC 2.7.8.-
   Isohexadecanoyllipoteichoic acid (n=24), linked, unsubstituted + 24 UDP-N-acetyl-alpha-D-glucosamine(2-) <-> 24 H+ + Isohexadecanoyllipoteichoic acid (n=24), linked, N-acetyl-D-glucosamine + 24 UDP  (cytoplasm)
   Genes: PMI39_RS11305

17. isoheptadecanoyl-lipoteichoic acid synthesis (n=24), linked, N-acetylglucosamine substituted (TECA5SI17), EC 2.7.8.-
   Isoheptadecanoyllipoteichoic acid (n=24), linked, unsubstituted + 24 UDP-N-acetyl-alpha-D-glucosamine(2-) <-> 24 H+ + Isoheptadecanoyllipoteichoic acid (n=24), linked, N-acetyl-D-glucosamine + 24 UDP  (cytoplasm)
   Genes: PMI39_RS11305

18. Teichoic acid D-alanine substituted export (TECAAE)
   Peptidoglycan polymer (n-1 subunits) + Prenol-45n teichoic acid-alanine substituted <-> glycerol teichoic acid (n=45), linked, D-ala substituted + Undecaprenyl phosphate  (cytoplasm)
   Genes: unknown gene and PMI39_RS08805

19. UDP-N-acetylglucosamine:undecaprenylphosphate N-acetylglucosamine -1-phosphate transferase (ACGAMT), EC 2.7.8.33
   UDP-N-acetyl-alpha-D-glucosamine(2-) + Undecaprenyl phosphate -> UMP + Undecaprenyl diphospho N-acetyl-glucosamine  (cytoplasm)
   Genes: PMI39_RS11305

20. phospho-N-acetylmuramoyl-pentapeptide-transferase (gamma-glutamate) (PAPPT2), EC 2.7.8.13
   UDP-N-acetylmuramoyl-L-alanyl-gamma-D-glutamyl-L-lysyl-D-alanyl-D-alanine + Undecaprenyl phosphate -> Undecaprenyl-diphospho-N-acetylmuramoyl-L-alanyl-gamma-D-glutamyl-L-lysyl-D-alanyl-D-alanine + UMP  (cytoplasm)
   Genes: PMI39_RS18200

21. UDP-N-acetylglucosamine-N-acetylmuramyl-(pentapeptide)pyrophosphoryl-undecaprenol N-acetylglucosamine transferase (UAGPT2), EC 2.4.1.227
   Undecaprenyl-diphospho-N-acetylmuramoyl-L-alanyl-gamma-D-glutamyl-L-lysyl-D-alanyl-D-alanine + UDP-N-acetyl-alpha-D-glucosamine(2-) -> H+ + Undecaprenyl-diphospho-N-acetylmuramoyl-(N-acetylglucosamine)-L-alanyl-gamma-D-glutamyl-L-lysyl-D-alanyl-D-alanine + UDP  (cytoplasm)
   Genes: PMI39_RS18185

22. glutamine synthetase (uaaGgla) (GLNSP2), EC 6.3.1.2
   ATP + Ammonium + Undecaprenyl-diphospho-N-acetylmuramoyl-(N-acetylglucosamine)-L-alanyl-gamma-D-glutamyl-L-lysyl-D-alanyl-D-alanine -> ADP + H+ + phosphate + Undecaprenyl-diphospho-N-acetylmuramoyl-(N-acetylglucosamine)-L-alanyl-D-isoglutaminyl-L-lysyl-D-alanyl-D-alanine  (cytoplasm)
   Genes: PMI39_RS21555

23. phospho-N-acetylmuramoyl-pentapeptide-transferase (meso-2,6-diaminopimelate) (PAPPT3), EC 2.7.8.13
   Undecaprenyl phosphate + UDP-N-acetylmuramoyl-L-alanyl-D-glutamyl-meso-2,6-diaminopimeloyl-D-alanyl-D-alanine -> Undecaprenyl-diphospho-N-acetylmuramoyl-L-alanyl-D-glutamyl-meso-2,6-diaminopimeloyl-D-alanyl-D-alanine + UMP  (cytoplasm)
   Genes: PMI39_RS18200

24. UDP-N-acetylglucosamine-N-acetylmuramyl-(pentapeptide)pyrophosphoryl-undecaprenol N-acetylglucosamine transferase (UAGPT3), EC 2.4.1.227
   UDP-N-acetyl-alpha-D-glucosamine(2-) + Undecaprenyl-diphospho-N-acetylmuramoyl-L-alanyl-D-glutamyl-meso-2,6-diaminopimeloyl-D-alanyl-D-alanine -> H+ + Undecaprenyl-diphospho-N-acetylmuramoyl-(N-acetylglucosamine)-L-ala-D-glu-meso-2,6-diaminopimeloyl-D-ala-D-ala + UDP  (cytoplasm)
   Genes: PMI39_RS18185

25. glutamine synthetase (uaagmda) (GLNSP3), EC 6.3.1.2
   ATP + Ammonium + Undecaprenyl-diphospho-N-acetylmuramoyl-(N-acetylglucosamine)-L-ala-D-glu-meso-2,6-diaminopimeloyl-D-ala-D-ala -> ADP + H+ + phosphate + Undecaprenyl-diphospho-N-acetylmuramoyl-(N-acetylglucosamine)-L-alanyl-D-glutaminyl-meso-2,6-diaminopimeloyl-D-alanyl-D-alanine  (cytoplasm)
   Genes: PMI39_RS21555

26. Peptidoglycan subunit synthesis (PEPGLY)
   Peptidoglycan polymer (n-1 subunits) + H+ + Undecaprenyl-diphospho-N-acetylmuramoyl-(N-acetylglucosamine)-L-ala-D-glu-meso-2,6-diaminopimeloyl-D-ala-D-ala -> Peptidoglycan polymer (n subunits) + CO2 + Undecaprenyl diphosphate  (cytoplasm)
   Genes: PMI39_RS17910 or PMI39_RS16090

27. undecaprenyl-diphosphatase (UDCPDP), EC 3.6.1.27
   H2O + Undecaprenyl diphosphate -> H+ + phosphate + Undecaprenyl phosphate  (cytoplasm)
   Genes: PMI39_RS05095

28. Teichoic acid glucose substituted export (TECAGE)
   Peptidoglycan polymer (n-1 subunits) + Prenol-45n teichoic acid-glucose substituted <-> glycerol teichoic acid (n=45), linked, glucose substituted + Undecaprenyl phosphate  (cytoplasm)
   Genes: PMI39_RS08805 and unknown gene

29. Teichoic acid unsubstituted export (TECAUE)
   Peptidoglycan polymer (n-1 subunits) + Prenol-45n teichoic acid <-> glycerol teichoic acid (n=45), linked, unsubstituted + Undecaprenyl phosphate  (cytoplasm)
   Genes: PMI39_RS08805 and unknown gene

30. UDP-N-acetylenolpyruvoylglucosamine reductase (UAPGR), EC 1.1.1.158
   H+ + NADPH + UDP-N-acetyl-3-O-(1-carboxyvinyl)-D-glucosamine -> NADP+ + UDP-N-acetylmuramate  (cytoplasm)
   Genes: PMI39_RS14150

31. UDP-N-acetylmuramoyl-L-alanine synthetase (UAMAS), EC 6.3.2.8
   L-alanine + ATP + UDP-N-acetylmuramate -> ADP + H+ + phosphate + UDP-N-acetylmuramoyl-L-alanine  (cytoplasm)
   Genes: PMI39_RS18180

32. UDP-N-acetylmuramoyl-L-alanyl-D-glutamate synthetase (UAMAGS), EC 6.3.2.9
   ATP + D-Glutamate + UDP-N-acetylmuramoyl-L-alanine -> ADP + H+ + phosphate + UDP-N-acetylmuramoyl-L-alanyl-D-glutamate  (cytoplasm)
   Genes: PMI39_RS18195

33. UDP-N-acetylmuramoyl-L-alanyl-D-glutamyl-meso-2,6-diaminopimelate synthetase (UAAGDS), EC 6.3.2.13
   meso-2,6-Diaminoheptanedioate + ATP + UDP-N-acetylmuramoyl-L-alanyl-D-glutamate -> ADP + H+ + phosphate + UDP-N-acetylmuramoyl-L-alanyl-D-gamma-glutamyl-meso-2,6-diaminopimelate  (cytoplasm)
   Genes: PMI39_RS18210

34. UDP-N-acetylmuramoyl-L-alanyl-D-glutamyl-meso-2,6-diaminopimeloyl-D-alanyl-D-alanine synthetase (UGMDDS), EC 6.3.2.15
   D-Alanyl-D-alanine + ATP + UDP-N-acetylmuramoyl-L-alanyl-D-gamma-glutamyl-meso-2,6-diaminopimelate -> ADP + H+ + phosphate + UDP-N-acetylmuramoyl-L-alanyl-D-glutamyl-meso-2,6-diaminopimeloyl-D-alanyl-D-alanine  (cytoplasm)

35. Undecaprenyl diphosphate synthase (UDCPDPS), EC 2.5.1.31
   Farnesyl diphosphate + 8 Isopentenyl diphosphate -> 8 Diphosphate + Undecaprenyl diphosphate  (cytoplasm)
   Genes: PMI39_RS17785

Genes: PMI39_RS11305, PMI39_RS13510, PMI39_RS21555, PMI39_RS21915, PMI39_RS04205, PMI39_RS05105, PMI39_RS18200, PMI39_RS17910, PMI39_RS16090, PMI39_RS07285, PMI39_RS11335, PMI39_RS08805, PMI39_RS18210, PMI39_RS18185, PMI39_RS18195, PMI39_RS18180, PMI39_RS14150, PMI39_RS05095, PMI39_RS17785